Organism: Corynebacterium frankenforstense DSM 45800. Proteins placed by automatic annotation (unreviewed entries).

Sub-pathway: L-glutamate 5-semialdehyde from L-glutamate
Step 1 of 2: glutamate 5-kinase (EC 2.7.2.11). Genes: proB (CFRA_09025, A0A1L7CU66)
  L-glutamate + ATP = L-glutamyl 5-phosphate + ADP [RHEA:14877]
Step 2 of 2: glutamate-5-semialdehyde dehydrogenase (EC 1.2.1.41). Genes: proA (CFRA_09010, A0A1L7CU45)
  L-glutamate 5-semialdehyde + phosphate + NADP(+) = L-glutamyl 5-phosphate + NADPH + H(+) [RHEA:19541]

Sub-pathway: L-proline from L-glutamate 5-semialdehyde
Step 1 of 1: pyrroline-5-carboxylate reductase (EC 1.5.1.2). Genes: proC (CFRA_01535, A0A1L7CQS5)
  L-proline + NADP(+) = (S)-1-pyrroline-5-carboxylate + NADPH + 2 H(+) [RHEA:14109]
  L-proline + NAD(+) = (S)-1-pyrroline-5-carboxylate + NADH + 2 H(+) [RHEA:14105]

Pathway: L-proline biosynthesis (amino-acid biosynthesis) in Corynebacterium frankenforstense DSM 45800.
